Propanoate degradation in Pandoraea communis

Class: Organic acid metabolism. Proteins placed by automatic annotation (unreviewed entries).

Member: aconitate hydratase (EC 4.2.1.3); 2-methylcitrate dehydratase (EC 4.2.1.79). Genes: PCO31111_01128 (A0A5E4SZ93)
  citrate = D-threo-isocitrate [RHEA:10336]
  (2S,3S)-2-methylcitrate = 2-methyl-cis-aconitate + H2O [RHEA:17725]
Member: aconitate hydratase (EC 4.2.1.3); 2-methylisocitrate dehydratase (EC 4.2.1.99). Genes: PCO31111_01083 (A0A5E4SWP1)
  citrate = D-threo-isocitrate [RHEA:10336]
  (2S,3R)-3-hydroxybutane-1,2,3-tricarboxylate = 2-methyl-cis-aconitate + H2O [RHEA:17941]
Member: methylisocitrate lyase (EC 4.1.3.30). Genes: prpB (PCO31111_01132, A0A5E4T3W9)
  (2S,3R)-3-hydroxybutane-1,2,3-tricarboxylate = pyruvate + succinate [RHEA:16809]
